Pathway: Cationic antimicrobial peptide (CAMP) resistance - Paludisphaera borealis
KEGG pathway pbor01503
Organism: Paludisphaera borealis (Prokaryotes > Bacteria > Planctomycetota > Paludisphaera)
The steps and any description are KEGG's general ones. This genome's genes are matched to them by orthology.
Class: Human Diseases > Drug resistance: antimicrobial

[Interactions and regulation (reference wiring, genes placed by orthology)]
* arlR induces expression of degP_2 group (degP_2, hhoB_2, degP_4, degP_1, htrA_1, degP_3, htrA_2, hhoA, BSF38_00886 [degP], BSF38_03506 [degP]) and ppiA_1.
* lpxA_1/lpxA_2 activates KDO2-lipid A.

[Genes]
* arlR (BSF38_03855): Response regulator ArlR [K07662]
* BSF38_00886: hypothetical protein [K04771; EC 3.4.21.107]
* degP_2 (BSF38_02885): Periplasmic serine endoprotease DegP [K04771; EC 3.4.21.107]
* hhoB_2 (BSF38_02756): Putative serine protease HhoB [K04771; EC 3.4.21.107]
* degP_4 (BSF38_05644): Periplasmic serine endoprotease DegP [K04771; EC 3.4.21.107]
* degP_1 (BSF38_01488): Periplasmic serine endoprotease DegP [K04771; EC 3.4.21.107]
* htrA_1 (BSF38_01704): Putative serine protease HtrA [K04771; EC 3.4.21.107]
* degP_3 (BSF38_03465): Periplasmic serine endoprotease DegP [K04771; EC 3.4.21.107]
* BSF38_03506: hypothetical protein [K04771; EC 3.4.21.107]
* htrA_2 (BSF38_02247): Putative serine protease HtrA [K04771; EC 3.4.21.107]
* hhoA (BSF38_04341): Putative serine protease HhoA [K04771; EC 3.4.21.107]
* ppiA_1 (BSF38_01819): Peptidyl-prolyl cis-trans isomerase A [K03767; EC 5.2.1.8]
* bepF (BSF38_00900): Efflux pump periplasmic linker BepF [K03585]
* mdtE (BSF38_01861): Multidrug resistance protein MdtE [K03585]
* mdtA (BSF38_02283): Multidrug resistance protein MdtA [K03585]
* lpxA_1 (BSF38_01126): Acyl-[acyl-carrier-protein]--UDP-N-acetylglucosamine O-acyltransferase [K00677; EC 2.3.1.129]
* lpxA_2 (BSF38_05227): Acyl-[acyl-carrier-protein]--UDP-N-acetylglucosamine O-acyltransferase [K00677; EC 2.3.1.129]
